A KEGG organism pathway
Organism: Leclercia sp. W17 (Prokaryotes > Bacteria > Enterobacteria > Leclercia)
The steps and any description are KEGG's general ones. This genome's genes are matched to them by orthology.

## Genes
* DVA44_18915: D-alanine--D-alanine ligase [K01921; EC 6.3.2.4]
* DVA44_20145: D-alanine--D-alanine ligase [K01921; EC 6.3.2.4]
* alr (DVA44_09545): alanine racemase [K01775; EC 5.1.1.1]
* alr (DVA44_22315): alanine racemase [K01775; EC 5.1.1.1]
* DVA44_20175: UDP-N-acetylmuramoyl-tripeptide--D-alanyl-D-alanine ligase [K01929; EC 6.3.2.10]
* DVA44_20170: phospho-N-acetylmuramoyl-pentapeptide-transferase [K01000; EC 2.7.8.13]
* murG (DVA44_20155): undecaprenyldiphospho-muramoylpentapeptide beta-N-acetylglucosaminyltransferase [K02563; EC 2.4.1.227]

Name of this pathway: Vancomycin resistance - Leclercia sp. W17
KEGG pathway lee01502
Class: Human Diseases > Drug resistance: antimicrobial
